Streptomycin biosynthesis - Candidatus Nitrosomarinus catalinensis
KEGG pathway nct00521
Organism: Candidatus Nitrosomarinus catalinensis (Prokaryotes > Archaea > Nitrososphaerota > Nitrosomarinus)
The steps and any description are KEGG's general ones. This genome's genes are matched to them by orthology.
Class: Metabolism > Biosynthesis of other secondary metabolites

Streptomycin is an aminocyclitol-aminoglycoside antibiotic produced by Streptomyces griseus. Streptomycin consists of aminocyclitol (streptidine), 6-deoxyhexose (streptose), and N-methyl-L-glucosamine moieties, which are formed by independent biosynthetic pathways. All of the moieties are derived from D-glucose. The streptidine moiety is synthesized via myo-inositol, which is then oxidized at C-1 and transaminated to give scyllo-inosamine. After phosphorylation, the compound is transamidinated by arginine. The same procedure is repeated at the C-3 position. The streptose moiety is made from D-glucose via a dTDP-glucose pathway. The exact biosynthetic route for the N-methyl-L-glucosamine moiety is unknown, though the biosynthetic gene cluster have been proposed.

Reactions:
  D-Glucose 1-phosphate <=> D-Glucose 6-phosphate (R08639, EC 5.4.2.2). Catalysed by phosphomannomutase / phosphoglucomutase: glmM_2 (NMSP_1490).
  D-Glucose 6-phosphate <=> 1D-myo-Inositol 3-phosphate (R07324, EC 5.5.1.4). Catalysed by myo-inositol-1-phosphate synthase: NMSP_1039.
  1D-myo-Inositol 3-phosphate => myo-Inositol. 1D-myo-Inositol 3-phosphate + H2O <=> myo-Inositol + Orthophosphate (R01187, EC 3.1.3.25). Catalysed by myo-inositol-1(or 4)-monophosphatase: suhB_2 (NMSP_1442).
